ZNF728: predicted functional interactions
Reactome functional interaction network. Organism: Homo sapiens.

ZNF728 has a predicted functional interaction (classifier score) with ZNF382 (0.90), ZNF587B (0.89), ZNF787 (0.88).